EMBL GEMs Aureimonas jatrophae L7 484 KACC 16230 DSM 25025: Tyrosine metabolism
Organism: Aureimonas jatrophae L7 484 KACC 16230 DSM 25025
3 reactions and 1 gene.
The model file names no subsystems; reactions are grouped by the subsystem or pathway that their identifiers have in BiGG, VMH, KEGG or MetaCyc, so a group may be only a fragment of its pathway.

reaction | equation | compartment | EC | gene rule | PMID
4C2HM6SADH: 4 carboxy 2 hydroxymuconate 6 semialdehyde dehydrogenase | H2O + Nicotinamide adenine dinucleotide + 2-Hydroxy-5-carboxymethylmuconate-Semialdehyde → 2 H+ + Nicotinamide adenine dinucleotide - reduced + 5-Carboxymethyl-2-hydroxymuconate | cytosol | 1.2.1.60 | - | -
5CM2HMUDI: 5 carboxymethyl 2 hydroxymuconate delta isomerase | 5-Carboxymethyl-2-hydroxymuconate → 5-Carboxy-2-oxohept-3-enedioate | cytosol | 5.3.3.10 | - | -
HHDDI: 2-hydroxyhepta-2,4-diene-1,7-dioate isomerase | 2-Hydroxyhepta-2-4-dienedioate ⇌ 2-Oxohept-3-ene-1,7-dioate | cytosol | - | WP_090672982.1 | -